Glycerol degradation via glycerol kinase pathway in Paraburkholderia caballeronis

Class: Polyol metabolism. Proteins placed by automatic annotation (unreviewed entries).

Sub-pathway: sn-glycerol 3-phosphate from glycerol
Step 1 of 1: glycerol kinase (EC 2.7.1.30). Genes: glpK (SAMN05192542_107172, A0A1H7PVN3)
  glycerol + ATP = sn-glycerol 3-phosphate + ADP + H(+) [RHEA:21644]
